Clusters of the STRING functional association network
Organism: Candidatus Pelagibacter ubique HTCC1062

Mixed, incl. Pyridine nucleotide-disulphide oxidoreductase, and Coiled coil: AAZ21509.1, AAZ21510.1, yajQ, slyX, AAZ21513.1
Proline biosynthesis, and PDZ domain 6: metX, metW, proB, proA, ctpA
Mixed, incl. HD domain, and mRNA metabolic process: recO, rnc, sipF, AAZ21864.1, slt
Mixed, incl. Formyl transferase, and Pseudouridine synthesis: AAZ21276.1, AAZ21277.1, def, fmt, truA
Mixed, incl. Peptidyl-proline modification, and Queuosine metabolic process: ybeY, fbp, AAZ21790.1, ppiB, tgt, AAZ22034.1, ppiA
Mixed, incl. Chaperone, and Thioredoxin-like superfamily: trxB, pmpA, groES, groEL, AAZ21000.1, ptrB, ibpA, msrB, hslV, hslU, dnaJ, dnaK, grpE, trxA, fdxB, trxB2, yfcG, AAZ21450.1, clpP, clpX, lon, bsaA, AAZ22036.1
Chaperone, and Proteolysis involved in protein catabolic process: groES, groEL, hslV, hslU, dnaJ, dnaK, grpE, clpP, clpX, lon
Chaperone: groES, groEL, dnaJ, dnaK, grpE
Mixed, incl. Selenocompound metabolism, and 2Fe-2S iron-sulfur cluster binding domain: trxB, trxA, fdxB, trxB2, yfcG, AAZ21450.1
Fatty acid biosynthesis, and Glycerophospholipid metabolism: AAZ21215.1, fabI, fabB, fabA, fur-2, rbr, glpC, AAZ21222.1, plsC, accD, accA, AAZ21352.1, fabD, fabG, acpP, AAZ21545.1, accB, plsX, ygiH, gpsA
Fatty acid biosynthesis: fabI, fabB, fabA, accD, accA, AAZ21352.1, fabD, fabG, acpP, AAZ21545.1, accB
Fatty acid synthase activity: fabI, fabB, fabA, AAZ21352.1, fabG
Mixed, incl. Cysteine-rich domain, and Mannose-6-phosphate isomerase: AAZ21215.1, fur-2, rbr, glpC, AAZ21222.1
Mixed, incl. Pentose phosphate pathway, and Glycolysis / Gluconeogenesis: prsA, pgi, gpmA, rpe, AAZ21182.1, moeB, tktC, tktN, tal, suhB, thiE, fbaB, pgk, gap, tktB, yqgN, AAZ21410.1, AAZ21411.1, AAZ21412.1, AAZ21413.1, ruvC, tolQ, tolR, tolA, tolB, ompA, cpoB, thiD, sohB, glyQ, glyRS, ppdk, AAZ21548.1, thiG, tyrS, ppc, tpiA, eno, glpX, rpiB
Pentose phosphate pathway, and Glycolysis: prsA, pgi, gpmA, rpe, tktC, tktN, tal, fbaB, pgk, gap, tktB, sohB, glyQ, glyRS, ppdk, ppc, tpiA, eno, glpX, rpiB
Pentose phosphate pathway, and Glycolysis: prsA, pgi, gpmA, rpe, tktC, tktN, tal, fbaB, pgk, gap, tktB, tpiA, eno, glpX, rpiB
Glycolysis, and Pentose phosphate pathway: pgi, gpmA, tal, fbaB, pgk, gap, tktB, tpiA, eno, glpX
Glycolysis: pgi, pgk, gap, tpiA, eno
Pentose phosphate pathway: prsA, rpe, tktC, tktN, rpiB
glycyl-tRNA aminoacylation, and Pyruvate/Phosphoenolpyruvate kinase-like domain superfamily: sohB, glyQ, glyRS, ppdk, ppc
Mixed, incl. Thiamine metabolism, and 5-formyltetrahydrofolate cyclo-ligase activity: AAZ21182.1, moeB, suhB, thiE, yqgN, AAZ21410.1, AAZ21411.1, AAZ21412.1, AAZ21413.1, ruvC, tolQ, tolR, tolA, tolB, ompA, cpoB, thiD, AAZ21548.1, thiG, tyrS
Mixed, incl. 5-formyltetrahydrofolate cyclo-ligase activity, and Periplasm: yqgN, AAZ21410.1, AAZ21411.1, AAZ21412.1, ruvC, tolQ, tolR, tolA, tolB, ompA, cpoB
Mixed, incl. Protein import, and Peptide transport: tolQ, tolR, tolA, tolB, ompA
5-formyltetrahydrofolate cyclo-ligase activity, and Septation: yqgN, AAZ21410.1, AAZ21411.1, AAZ21412.1, ruvC
Thiamine metabolism, and Molybdopterin synthase/thiamin biosynthesis sulphur carrier, beta-grasp: AAZ21182.1, moeB, thiE, thiD, AAZ21548.1, thiG
Ribosome: rplY, rpmB, rplU, rpmA, rplS, rpsP, rpsO, rpsT, rpmI, rplT, infA, rpmJ, rpsU, rpmE, csn1, rpsR, rpsF, prfB, tig, rpsB, tsf, rrf, rpsI, rplM, rpmF, smpB, rplQ, rpsK, rpsM, adk, secY, rplO, rpsE, rplR, rplF, rpsH, rpsN, rplE, rplX, rplN, rpsQ, rpmC, rplP, rpsC, rplV, rpsS, rplB, rplW, rplD, rplC, rpsJ, fusA, rpsG, rpsL, rplL, rplJ, rplA, rplK, tufB, rpsD
Mixed, incl. Ribonucleoside monophosphate metabolic process, and glutaminyl-tRNA synthase (glutamine-hydrolyzing) activity: carA, carB, purD, AAZ21003.1, AAZ21004.1, pyrD, purH, AAZ21192.1, pyrF, adsS, pyrC2, guaB, guaA, purF, gmk, purN, purM, AAZ21539.1, AAZ21540.1, aspS, pyrE, AAZ21876.1, norM, yceA, gatB, gatA, gatC, AAZ21883.1, pyrB, pyrC, topA, AAZ21888.1, AAZ21889.1, AAZ21936.1, AAZ21937.1, sfsA, map, purB, purC, purS, purQ, purL, AAZ21945.1, grlA, apt, purE-2, purE, racX, AAZ22090.1
Ribonucleoside monophosphate metabolic process, and Amidohydrolase family: carA, carB, purD, pyrD, purH, AAZ21192.1, pyrF, adsS, pyrC2, guaB, guaA, purF, gmk, purN, purM, pyrE, pyrB, pyrC, AAZ21936.1, AAZ21937.1, sfsA, map, purB, purC, purS, purQ, purL, AAZ21945.1, grlA, apt, purE-2, purE, racX, AAZ22090.1
Ribonucleoside monophosphate metabolic process: carA, carB, purD, pyrD, purH, AAZ21192.1, pyrF, adsS, pyrC2, guaB, guaA, purF, gmk, purN, purM, pyrE, pyrB, pyrC, purB, purC, purS, purQ, purL, apt, purE-2, purE, racX, AAZ22090.1
Purine nucleoside monophosphate metabolic process: purD, purH, AAZ21192.1, adsS, guaB, guaA, purF, gmk, purN, purM, purB, purC, purS, purQ, purL, apt, purE-2, purE, racX, AAZ22090.1
IMP metabolic process: purD, purH, purF, purN, purM, purB, purC, purS, purQ, purL, purE-2, purE
Phosphoribosylformylglycinamidine synthase activity, and Formyl transferase: purN, purM, purS, purQ, purL
IMP metabolic process: purH, purB, purC, purE-2, purE
Ribosome: rplY, rpmB, rplU, rpmA, rplS, rpsP, rpsO, rpsT, rpmI, rplT, rpmJ, rpsU, rpmE, csn1, rpsR, rpsF, rpsB, tsf, rrf, rpsI, rplM, rpmF, rplQ, rpsK, rpsM, secY, rplO, rpsE, rplR, rplF, rpsH, rpsN, rplE, rplX, rplN, rpsQ, rpmC, rplP, rpsC, rplV, rpsS, rplB, rplW, rplD, rplC, rpsJ, fusA, rpsG, rpsL, rplL, rplJ, rplA, rplK, tufB, rpsD
GMP metabolic process, and AMP salvage: AAZ21192.1, guaB, guaA, gmk, apt, AAZ22090.1
Pyrimidine biosynthesis: carA, carB, pyrD, pyrC2, pyrB, pyrC
Mixed, incl. Glutaredoxin, and BolA protein: AAZ21936.1, AAZ21937.1, sfsA, map, AAZ21945.1, grlA
Ribosome: rplY, rpmB, rplU, rpmA, rplS, rpsP, rpsO, rpmI, rplT, rpmJ, csn1, rpsR, rpsF, rpsB, rpsI, rplM, rpmF, rplQ, rpsK, rpsM, secY, rplO, rpsE, rplR, rplF, rpsH, rpsN, rplE, rplX, rplN, rpsQ, rpmC, rplP, rpsC, rplV, rpsS, rplB, rplW, rplD, rplC, rpsJ, rpsG, rpsL, rplL, rplJ, rplA, rplK, tufB, rpsD
Mixed, incl. glutaminyl-tRNA synthase (glutamine-hydrolyzing) activity, and MatE: AAZ21539.1, AAZ21540.1, aspS, AAZ21876.1, norM, yceA, gatB, gatA, gatC, AAZ21883.1, topA, AAZ21888.1, AAZ21889.1
Mixed, incl. glutaminyl-tRNA synthase (glutamine-hydrolyzing) activity, and MatE: aspS, AAZ21876.1, norM, yceA, gatB, gatA, gatC
